Organism: Gossypium raimondii
Source: PlantRegMap (part 2 of 4)
Method: promoter scan with the factor's binding motif, no further support

Genes with the motif in their promoter, continued:
Gorai.004G214200, Gorai.004G214300, Gorai.004G215200, Gorai.004G215400, Gorai.004G216600, Gorai.004G217600, Gorai.004G218700, Gorai.004G218800, Gorai.004G219100, Gorai.004G219400, Gorai.004G220300, Gorai.004G220400, Gorai.004G221800, Gorai.004G221900, Gorai.004G222800, Gorai.004G223000, Gorai.004G223400, Gorai.004G223500, Gorai.004G224500, Gorai.004G224600, Gorai.004G225600, Gorai.004G226400, Gorai.004G226500, Gorai.004G226700, Gorai.004G227200,
Gorai.004G227300, Gorai.004G227500, Gorai.004G228700, Gorai.004G229000, Gorai.004G229400, Gorai.004G229700, Gorai.004G229800, Gorai.004G230200, Gorai.004G230700, Gorai.004G231000, Gorai.004G231500, Gorai.004G232500, Gorai.004G234200, Gorai.004G234400, Gorai.004G235400, Gorai.004G235500, Gorai.004G235900, Gorai.004G236100, Gorai.004G236300, Gorai.004G237000, Gorai.004G237400, Gorai.004G238300, Gorai.004G238400, Gorai.004G239300, Gorai.004G240700,
Gorai.004G242500, Gorai.004G242900, Gorai.004G243000, Gorai.004G243400, Gorai.004G243900, Gorai.004G244300, Gorai.004G244900, Gorai.004G245200, Gorai.004G245700, Gorai.004G245800, Gorai.004G245900, Gorai.004G246000, Gorai.004G247000, Gorai.004G247300, Gorai.004G247500, Gorai.004G249200, Gorai.004G249700, Gorai.004G249900, Gorai.004G250800, Gorai.004G251500, Gorai.004G251600, Gorai.004G251900, Gorai.004G252100, Gorai.004G252500, Gorai.004G252800,
Gorai.004G252900, Gorai.004G254900, Gorai.004G255000, Gorai.004G256500, Gorai.004G257100, Gorai.004G258900, Gorai.004G259100, Gorai.004G259700, Gorai.004G260000, Gorai.004G260100, Gorai.004G261100, Gorai.004G262900, Gorai.004G263400, Gorai.004G264100, Gorai.004G264400, Gorai.004G264600, Gorai.004G264800, Gorai.004G265400, Gorai.004G266200, Gorai.004G266400, Gorai.004G267400, Gorai.004G267500, Gorai.004G267700, Gorai.004G267800, Gorai.004G268500,
Gorai.004G268900, Gorai.004G269200, Gorai.004G269500, Gorai.004G270100, Gorai.004G270800, Gorai.004G271500, Gorai.004G271600, Gorai.004G272200, Gorai.004G272400, Gorai.004G272900, Gorai.004G273000, Gorai.004G273700, Gorai.004G273900, Gorai.004G274000, Gorai.004G274400, Gorai.004G274600, Gorai.004G276100, Gorai.004G276400, Gorai.004G276500, Gorai.004G277500, Gorai.004G280000, Gorai.004G280400, Gorai.004G281400, Gorai.004G281600, Gorai.004G281700,
Gorai.004G282200, Gorai.004G283900, Gorai.004G284300, Gorai.004G284400, Gorai.004G284600, Gorai.004G285200, Gorai.004G285400, Gorai.004G286600, Gorai.004G286900, Gorai.004G289600, Gorai.004G289800, Gorai.004G290500, Gorai.004G291400, Gorai.004G292200, Gorai.004G292400, Gorai.004G292800, Gorai.005G000500, Gorai.005G001200, Gorai.005G001300, Gorai.005G001700, Gorai.005G002100, Gorai.005G002300, Gorai.005G002800, Gorai.005G003000, Gorai.005G003500,
Gorai.005G003900, Gorai.005G004100, Gorai.005G004200, Gorai.005G004300, Gorai.005G005000, Gorai.005G006200, Gorai.005G006600, Gorai.005G006800, Gorai.005G009100, Gorai.005G009300, Gorai.005G009600, Gorai.005G011400, Gorai.005G011600, Gorai.005G011800, Gorai.005G011900, Gorai.005G012200, Gorai.005G013100, Gorai.005G013800, Gorai.005G014000, Gorai.005G015100, Gorai.005G015600, Gorai.005G015700, Gorai.005G016800, Gorai.005G017300, Gorai.005G017700,
Gorai.005G018800, Gorai.005G019600, Gorai.005G023200, Gorai.005G025000, Gorai.005G026300, Gorai.005G026400, Gorai.005G026500, Gorai.005G026600, Gorai.005G027100, Gorai.005G028000, Gorai.005G028400, Gorai.005G028700, Gorai.005G028900, Gorai.005G029000, Gorai.005G029100, Gorai.005G029200, Gorai.005G029300, Gorai.005G029400, Gorai.005G029500, Gorai.005G029700, Gorai.005G030200, Gorai.005G030300, Gorai.005G030500, Gorai.005G031000, Gorai.005G031500,
Gorai.005G032500, Gorai.005G033300, Gorai.005G034500, Gorai.005G034600, Gorai.005G034800, Gorai.005G035600, Gorai.005G036000, Gorai.005G036400, Gorai.005G037600, Gorai.005G040400, Gorai.005G040700, Gorai.005G040900, Gorai.005G041500, Gorai.005G042000, Gorai.005G042400, Gorai.005G042500, Gorai.005G042800, Gorai.005G044800, Gorai.005G045200, Gorai.005G046000, Gorai.005G046500, Gorai.005G047400, Gorai.005G047800, Gorai.005G047900, Gorai.005G048000,
Gorai.005G048300, Gorai.005G049200, Gorai.005G049800, Gorai.005G051200, Gorai.005G051300, Gorai.005G051400, Gorai.005G052500, Gorai.005G053700, Gorai.005G054200, Gorai.005G054300, Gorai.005G055600, Gorai.005G055700, Gorai.005G055800, Gorai.005G057000, Gorai.005G058500, Gorai.005G058800, Gorai.005G059100, Gorai.005G059200, Gorai.005G059300, Gorai.005G060300, Gorai.005G060600, Gorai.005G060800, Gorai.005G061500, Gorai.005G062100, Gorai.005G063100,
Gorai.005G065300, Gorai.005G066100, Gorai.005G066200, Gorai.005G066400, Gorai.005G066600, Gorai.005G067300, Gorai.005G067400, Gorai.005G068500, Gorai.005G069500, Gorai.005G070500, Gorai.005G070600, Gorai.005G070700, Gorai.005G071800, Gorai.005G073100, Gorai.005G073300, Gorai.005G074200, Gorai.005G074500, Gorai.005G074800, Gorai.005G075300, Gorai.005G075500, Gorai.005G075900, Gorai.005G076500, Gorai.005G077200, Gorai.005G077400, Gorai.005G078400,
Gorai.005G078600, Gorai.005G079000, Gorai.005G080000, Gorai.005G080200, Gorai.005G080300, Gorai.005G081500, Gorai.005G082500, Gorai.005G082600, Gorai.005G082900, Gorai.005G083000, Gorai.005G083100, Gorai.005G084600, Gorai.005G085800, Gorai.005G086900, Gorai.005G087300, Gorai.005G087500, Gorai.005G087900, Gorai.005G089900, Gorai.005G090300, Gorai.005G091000, Gorai.005G092000, Gorai.005G093000, Gorai.005G094600, Gorai.005G094800, Gorai.005G095300,
Gorai.005G095800, Gorai.005G095900, Gorai.005G096700, Gorai.005G096900, Gorai.005G098000, Gorai.005G098200, Gorai.005G099000, Gorai.005G099100, Gorai.005G099400, Gorai.005G099500, Gorai.005G099600, Gorai.005G101000, Gorai.005G101200, Gorai.005G101400, Gorai.005G102200, Gorai.005G103100, Gorai.005G103800, Gorai.005G104700, Gorai.005G104800, Gorai.005G105800, Gorai.005G108800, Gorai.005G109600, Gorai.005G109800, Gorai.005G110100, Gorai.005G111700,
Gorai.005G112400, Gorai.005G112700, Gorai.005G113900, Gorai.005G114300, Gorai.005G114900, Gorai.005G115600, Gorai.005G116100, Gorai.005G116400, Gorai.005G116500, Gorai.005G117500, Gorai.005G117600, Gorai.005G118500, Gorai.005G118900, Gorai.005G119600, Gorai.005G119800, Gorai.005G120000, Gorai.005G122100, Gorai.005G122200, Gorai.005G122400, Gorai.005G122500, Gorai.005G122600, Gorai.005G122700, Gorai.005G123800, Gorai.005G124600, Gorai.005G125700,
Gorai.005G128300, Gorai.005G130500, Gorai.005G131800, Gorai.005G132900, Gorai.005G134200, Gorai.005G134600, Gorai.005G134700, Gorai.005G135300, Gorai.005G136700, Gorai.005G137400, Gorai.005G137800, Gorai.005G140900, Gorai.005G141200, Gorai.005G141300, Gorai.005G141800, Gorai.005G141900, Gorai.005G142000, Gorai.005G142600, Gorai.005G143600, Gorai.005G144700, Gorai.005G145300, Gorai.005G146500, Gorai.005G146900, Gorai.005G147500, Gorai.005G147700,
Gorai.005G147900, Gorai.005G148700, Gorai.005G150200, Gorai.005G150400, Gorai.005G150600, Gorai.005G150800, Gorai.005G151400, Gorai.005G151800, Gorai.005G154300, Gorai.005G154400, Gorai.005G154600, Gorai.005G155100, Gorai.005G155500, Gorai.005G156300, Gorai.005G156800, Gorai.005G156900, Gorai.005G158500, Gorai.005G158600, Gorai.005G159200, Gorai.005G159600, Gorai.005G159800, Gorai.005G160500, Gorai.005G160900, Gorai.005G161200, Gorai.005G161600,
Gorai.005G161900, Gorai.005G162400, Gorai.005G162900, Gorai.005G163200, Gorai.005G165500, Gorai.005G165600, Gorai.005G165900, Gorai.005G166800, Gorai.005G167200, Gorai.005G167500, Gorai.005G168100, Gorai.005G169000, Gorai.005G169300, Gorai.005G170900, Gorai.005G171400, Gorai.005G171700, Gorai.005G171900, Gorai.005G172300, Gorai.005G173300, Gorai.005G174300, Gorai.005G175000, Gorai.005G176200, Gorai.005G176400, Gorai.005G176500, Gorai.005G176900,
Gorai.005G177800, Gorai.005G178300, Gorai.005G180900, Gorai.005G181700, Gorai.005G182000, Gorai.005G182700, Gorai.005G183500, Gorai.005G183700, Gorai.005G184000, Gorai.005G184400, Gorai.005G185000, Gorai.005G185200, Gorai.005G185300, Gorai.005G185700, Gorai.005G187300, Gorai.005G188000, Gorai.005G188500, Gorai.005G188600, Gorai.005G189100, Gorai.005G189300, Gorai.005G190600, Gorai.005G191100, Gorai.005G192100, Gorai.005G193500, Gorai.005G194000,
Gorai.005G194100, Gorai.005G194300, Gorai.005G195000, Gorai.005G195600, Gorai.005G195700, Gorai.005G195800, Gorai.005G196100, Gorai.005G196700, Gorai.005G197400, Gorai.005G197700, Gorai.005G197900, Gorai.005G198400, Gorai.005G199000, Gorai.005G199600, Gorai.005G200100, Gorai.005G200800, Gorai.005G201500, Gorai.005G201900, Gorai.005G202600, Gorai.005G203900, Gorai.005G204700, Gorai.005G205800, Gorai.005G206200, Gorai.005G206300, Gorai.005G206500,
Gorai.005G206700, Gorai.005G207300, Gorai.005G207400, Gorai.005G207500, Gorai.005G208900, Gorai.005G209200, Gorai.005G209300, Gorai.005G210100, Gorai.005G210400, Gorai.005G210500, Gorai.005G211200, Gorai.005G212900, Gorai.005G213400, Gorai.005G213500, Gorai.005G213600, Gorai.005G214400, Gorai.005G214600, Gorai.005G214700, Gorai.005G215400, Gorai.005G215500, Gorai.005G216400, Gorai.005G216900, Gorai.005G217500, Gorai.005G217700, Gorai.005G218400,
Gorai.005G219900, Gorai.005G220100, Gorai.005G220700, Gorai.005G220800, Gorai.005G221200, Gorai.005G222200, Gorai.005G222400, Gorai.005G223100, Gorai.005G223500, Gorai.005G224300, Gorai.005G224400, Gorai.005G224600, Gorai.005G225400, Gorai.005G225600, Gorai.005G226100, Gorai.005G226600, Gorai.005G226800, Gorai.005G226900, Gorai.005G227100, Gorai.005G227200, Gorai.005G227700, Gorai.005G228400, Gorai.005G230600, Gorai.005G230800, Gorai.005G230900,
Gorai.005G231200, Gorai.005G232000, Gorai.005G233000, Gorai.005G233200, Gorai.005G233800, Gorai.005G235000, Gorai.005G235600, Gorai.005G236000, Gorai.005G236300, Gorai.005G236600, Gorai.005G237100, Gorai.005G237200, Gorai.005G237400, Gorai.005G237800, Gorai.005G237900, Gorai.005G238400, Gorai.005G238900, Gorai.005G239300, Gorai.005G239600, Gorai.005G241200, Gorai.005G242300, Gorai.005G242400, Gorai.005G243900, Gorai.005G244000, Gorai.005G245600,
Gorai.005G245800, Gorai.005G247000, Gorai.005G247400, Gorai.005G247900, Gorai.005G248300, Gorai.005G248400, Gorai.005G248700, Gorai.005G248800, Gorai.005G249500, Gorai.005G250700, Gorai.005G250800, Gorai.005G251000, Gorai.005G251500, Gorai.005G254300, Gorai.005G255100, Gorai.005G255800, Gorai.005G255900, Gorai.005G257300, Gorai.005G258200, Gorai.005G259100, Gorai.005G259700, Gorai.005G260800, Gorai.005G260900, Gorai.005G261800, Gorai.005G263600,
Gorai.005G265300, Gorai.005G265400, Gorai.005G265500, Gorai.005G265800, Gorai.005G266100, Gorai.005G266700, Gorai.005G268000, Gorai.005G268300, Gorai.005G268400, Gorai.005G268600, Gorai.005G268900, Gorai.005G269300, Gorai.005G269500, Gorai.006G000400, Gorai.006G002300, Gorai.006G002900, Gorai.006G003400, Gorai.006G003600, Gorai.006G003700, Gorai.006G003900, Gorai.006G004900, Gorai.006G007500, Gorai.006G007600, Gorai.006G008400, Gorai.006G010000,
Gorai.006G010300, Gorai.006G012300, Gorai.006G012800, Gorai.006G013200, Gorai.006G013500, Gorai.006G014100, Gorai.006G015800, Gorai.006G015900, Gorai.006G016000, Gorai.006G016200, Gorai.006G017400, Gorai.006G017900, Gorai.006G019500, Gorai.006G020500, Gorai.006G020600, Gorai.006G020700, Gorai.006G021100, Gorai.006G021200, Gorai.006G021600, Gorai.006G021800, Gorai.006G022000, Gorai.006G022300, Gorai.006G023700, Gorai.006G024500, Gorai.006G024600,
Gorai.006G024800, Gorai.006G024900, Gorai.006G025200, Gorai.006G025300, Gorai.006G026300, Gorai.006G026900, Gorai.006G028500, Gorai.006G028700, Gorai.006G029100, Gorai.006G030300, Gorai.006G030800, Gorai.006G031900, Gorai.006G032300, Gorai.006G032900, Gorai.006G033300, Gorai.006G033800, Gorai.006G034500, Gorai.006G035400, Gorai.006G036400, Gorai.006G036700, Gorai.006G037300, Gorai.006G038100, Gorai.006G038400, Gorai.006G039900, Gorai.006G040300,
Gorai.006G042000, Gorai.006G042100, Gorai.006G043100, Gorai.006G043200, Gorai.006G044200, Gorai.006G044600, Gorai.006G044800, Gorai.006G045200, Gorai.006G046800, Gorai.006G046900, Gorai.006G048600, Gorai.006G048700, Gorai.006G049500, Gorai.006G050000, Gorai.006G050300, Gorai.006G052600, Gorai.006G055100, Gorai.006G055300, Gorai.006G055500, Gorai.006G055600, Gorai.006G055800, Gorai.006G055900, Gorai.006G058100, Gorai.006G058500, Gorai.006G058700,
Gorai.006G058800, Gorai.006G058900, Gorai.006G059100, Gorai.006G059400, Gorai.006G059800, Gorai.006G061000, Gorai.006G062600, Gorai.006G062700, Gorai.006G063700, Gorai.006G064200, Gorai.006G064300, Gorai.006G065300, Gorai.006G065400, Gorai.006G066000, Gorai.006G068800, Gorai.006G069100, Gorai.006G070100, Gorai.006G070600, Gorai.006G071000, Gorai.006G071500, Gorai.006G071600, Gorai.006G072100, Gorai.006G073100, Gorai.006G074600, Gorai.006G075000,
Gorai.006G075700, Gorai.006G076800, Gorai.006G077000, Gorai.006G077300, Gorai.006G077900, Gorai.006G078300, Gorai.006G078800, Gorai.006G079600, Gorai.006G079800, Gorai.006G080100, Gorai.006G081400, Gorai.006G082100, Gorai.006G082500, Gorai.006G082600, Gorai.006G084700, Gorai.006G085300, Gorai.006G086000, Gorai.006G086600, Gorai.006G087100, Gorai.006G087400, Gorai.006G089100, Gorai.006G090300, Gorai.006G091100, Gorai.006G091400, Gorai.006G092800,
Gorai.006G093000, Gorai.006G093700, Gorai.006G095900, Gorai.006G096400, Gorai.006G097200, Gorai.006G098200, Gorai.006G098700, Gorai.006G099100, Gorai.006G099200, Gorai.006G099700, Gorai.006G099800, Gorai.006G100300, Gorai.006G100400, Gorai.006G100500, Gorai.006G100700, Gorai.006G101100, Gorai.006G101400, Gorai.006G101900, Gorai.006G102400, Gorai.006G102900, Gorai.006G103500, Gorai.006G103600, Gorai.006G104300, Gorai.006G106100, Gorai.006G106300,
Gorai.006G106900, Gorai.006G107100, Gorai.006G108200, Gorai.006G108900, Gorai.006G109800, Gorai.006G110000, Gorai.006G110800, Gorai.006G111700, Gorai.006G111900, Gorai.006G112200, Gorai.006G112700, Gorai.006G113100, Gorai.006G113900, Gorai.006G114500, Gorai.006G115400, Gorai.006G115500, Gorai.006G115600, Gorai.006G117100, Gorai.006G117300, Gorai.006G117400, Gorai.006G120200, Gorai.006G120400, Gorai.006G120900, Gorai.006G121000, Gorai.006G121300,
Gorai.006G122300, Gorai.006G123900, Gorai.006G124100, Gorai.006G124500, Gorai.006G125600, Gorai.006G125900, Gorai.006G126200, Gorai.006G126300, Gorai.006G126700, Gorai.006G127100, Gorai.006G127400, Gorai.006G127800, Gorai.006G128500, Gorai.006G129100, Gorai.006G131100, Gorai.006G131800, Gorai.006G132800, Gorai.006G133100, Gorai.006G134100, Gorai.006G135100, Gorai.006G136500, Gorai.006G137700, Gorai.006G137800, Gorai.006G138500, Gorai.006G138600,
Gorai.006G138900, Gorai.006G139000, Gorai.006G139500, Gorai.006G140000, Gorai.006G140200, Gorai.006G140900, Gorai.006G141000, Gorai.006G142000, Gorai.006G142300, Gorai.006G142800, Gorai.006G143200, Gorai.006G143400, Gorai.006G143700, Gorai.006G144700, Gorai.006G145000, Gorai.006G145300, Gorai.006G146000, Gorai.006G146700, Gorai.006G146900, Gorai.006G147600, Gorai.006G149600, Gorai.006G149700, Gorai.006G150300, Gorai.006G151400, Gorai.006G151600,
Gorai.006G152200, Gorai.006G152900, Gorai.006G153200, Gorai.006G153300, Gorai.006G154000, Gorai.006G154500, Gorai.006G154600, Gorai.006G155200, Gorai.006G155400, Gorai.006G155500, Gorai.006G156000, Gorai.006G156100, Gorai.006G156600, Gorai.006G157500, Gorai.006G158200, Gorai.006G158800, Gorai.006G160300, Gorai.006G160800, Gorai.006G161400, Gorai.006G162400, Gorai.006G163500, Gorai.006G163700, Gorai.006G165100, Gorai.006G165200, Gorai.006G165700,
Gorai.006G167000, Gorai.006G167100, Gorai.006G167300, Gorai.006G167400, Gorai.006G167600, Gorai.006G167700, Gorai.006G168800, Gorai.006G169000, Gorai.006G169200, Gorai.006G169500, Gorai.006G170100, Gorai.006G170200, Gorai.006G171100, Gorai.006G171400, Gorai.006G172400, Gorai.006G172500, Gorai.006G172900, Gorai.006G173300, Gorai.006G174100, Gorai.006G174600, Gorai.006G174800, Gorai.006G175200, Gorai.006G175600, Gorai.006G175900, Gorai.006G176500,
Gorai.006G177100, Gorai.006G177200, Gorai.006G177300, Gorai.006G177700, Gorai.006G179000, Gorai.006G179500, Gorai.006G179600, Gorai.006G180800, Gorai.006G182300, Gorai.006G182700, Gorai.006G182800, Gorai.006G182900, Gorai.006G183000, Gorai.006G183200, Gorai.006G183400, Gorai.006G185400, Gorai.006G185500, Gorai.006G185800, Gorai.006G187600, Gorai.006G188000, Gorai.006G188200, Gorai.006G189300, Gorai.006G189600, Gorai.006G190100, Gorai.006G190400,
Gorai.006G190700, Gorai.006G191700, Gorai.006G191800, Gorai.006G192300, Gorai.006G192700, Gorai.006G193800, Gorai.006G195400, Gorai.006G195700, Gorai.006G196200, Gorai.006G196500, Gorai.006G197000, Gorai.006G197800, Gorai.006G197900, Gorai.006G198300, Gorai.006G198800, Gorai.006G198900, Gorai.006G199200, Gorai.006G200400, Gorai.006G200500, Gorai.006G200600, Gorai.006G200800, Gorai.006G202000, Gorai.006G204500, Gorai.006G204600, Gorai.006G206000,
Gorai.006G206300, Gorai.006G207200, Gorai.006G208000, Gorai.006G208100, Gorai.006G208400, Gorai.006G208800, Gorai.006G209200, Gorai.006G209800, Gorai.006G210000, Gorai.006G210100, Gorai.006G211500, Gorai.006G211700, Gorai.006G212000, Gorai.006G212900, Gorai.006G213500, Gorai.006G214100, Gorai.006G214300, Gorai.006G214900, Gorai.006G215000, Gorai.006G216300, Gorai.006G216600, Gorai.006G217500, Gorai.006G218100, Gorai.006G218400, Gorai.006G218700,
Gorai.006G219000, Gorai.006G221000, Gorai.006G221500, Gorai.006G222400, Gorai.006G222800, Gorai.006G223000, Gorai.006G223400, Gorai.006G224200, Gorai.006G224500, Gorai.006G225700, Gorai.006G226100, Gorai.006G226300, Gorai.006G226700, Gorai.006G226800, Gorai.006G227500, Gorai.006G227800, Gorai.006G228100, Gorai.006G229700, Gorai.006G231900, Gorai.006G232800, Gorai.006G233100, Gorai.006G233200, Gorai.006G234800, Gorai.006G235100, Gorai.006G235300,
Gorai.006G235500, Gorai.006G235600, Gorai.006G235900, Gorai.006G236700, Gorai.006G237100, Gorai.006G237300, Gorai.006G237700, Gorai.006G238300, Gorai.006G238800, Gorai.006G239000, Gorai.006G239300, Gorai.006G239900, Gorai.006G240300, Gorai.006G241200, Gorai.006G241500, Gorai.006G241600, Gorai.006G242800, Gorai.006G243500, Gorai.006G244800, Gorai.006G244900, Gorai.006G247100, Gorai.006G247200, Gorai.006G247800, Gorai.006G248400, Gorai.006G250300,
Gorai.006G251800, Gorai.006G252200, Gorai.006G254200, Gorai.006G254400, Gorai.006G254500, Gorai.006G254700, Gorai.006G255300, Gorai.006G255600, Gorai.006G256000, Gorai.006G256100, Gorai.006G256700, Gorai.006G257200, Gorai.006G257300, Gorai.006G258400, Gorai.006G258700, Gorai.006G259500, Gorai.006G259600, Gorai.006G260600, Gorai.006G260700, Gorai.006G261100, Gorai.006G261300, Gorai.006G262500, Gorai.006G263600, Gorai.006G264400, Gorai.006G265400,
Gorai.006G265700, Gorai.006G266300, Gorai.006G266500, Gorai.006G266900, Gorai.006G267300, Gorai.006G268600, Gorai.006G268700, Gorai.006G269800, Gorai.006G271300, Gorai.006G272900, Gorai.006G274200, Gorai.007G000300, Gorai.007G002500, Gorai.007G002600, Gorai.007G003200, Gorai.007G003800, Gorai.007G004600, Gorai.007G005100, Gorai.007G005300, Gorai.007G005900, Gorai.007G006000, Gorai.007G006100, Gorai.007G006500, Gorai.007G006800, Gorai.007G007400,
Gorai.007G007700, Gorai.007G008000, Gorai.007G009900, Gorai.007G010200, Gorai.007G010300, Gorai.007G010600, Gorai.007G010900, Gorai.007G011700, Gorai.007G011900, Gorai.007G012600, Gorai.007G013000, Gorai.007G013100, Gorai.007G013300, Gorai.007G014100, Gorai.007G014200, Gorai.007G014600, Gorai.007G015100, Gorai.007G015400, Gorai.007G016200, Gorai.007G016600, Gorai.007G017300, Gorai.007G017400, Gorai.007G017600, Gorai.007G017900, Gorai.007G018700,
Gorai.007G018800, Gorai.007G019200, Gorai.007G019300, Gorai.007G020900, Gorai.007G021700, Gorai.007G023100, Gorai.007G023500, Gorai.007G023600, Gorai.007G023700, Gorai.007G025100, Gorai.007G027800, Gorai.007G028000, Gorai.007G028200, Gorai.007G028600, Gorai.007G030400, Gorai.007G031100, Gorai.007G032600, Gorai.007G033300, Gorai.007G033400, Gorai.007G034400, Gorai.007G034600, Gorai.007G035000, Gorai.007G035200, Gorai.007G036200, Gorai.007G037400,
Gorai.007G037800, Gorai.007G038800, Gorai.007G039000, Gorai.007G039300, Gorai.007G039900, Gorai.007G040000, Gorai.007G040100, Gorai.007G040200, Gorai.007G041000, Gorai.007G041300, Gorai.007G042900, Gorai.007G043100, Gorai.007G043700, Gorai.007G043900, Gorai.007G044300, Gorai.007G045700, Gorai.007G045800, Gorai.007G046500, Gorai.007G047100, Gorai.007G047300, Gorai.007G048000, Gorai.007G048600, Gorai.007G048900, Gorai.007G049700, Gorai.007G050200,
Gorai.007G051600, Gorai.007G052300, Gorai.007G052600, Gorai.007G052700, Gorai.007G053200, Gorai.007G053300, Gorai.007G053900, Gorai.007G054700, Gorai.007G055100, Gorai.007G055600, Gorai.007G055700, Gorai.007G056700, Gorai.007G057400, Gorai.007G057600, Gorai.007G057700, Gorai.007G058400, Gorai.007G058700, Gorai.007G059800, Gorai.007G060200, Gorai.007G060500, Gorai.007G061300, Gorai.007G061400, Gorai.007G061500, Gorai.007G062400, Gorai.007G062600,
Gorai.007G062800, Gorai.007G063100, Gorai.007G063300, Gorai.007G063400, Gorai.007G064500, Gorai.007G064600, Gorai.007G065400, Gorai.007G066100, Gorai.007G066800, Gorai.007G067000, Gorai.007G068100, Gorai.007G069000, Gorai.007G069200, Gorai.007G069400, Gorai.007G069800, Gorai.007G070900, Gorai.007G071400, Gorai.007G071600, Gorai.007G072400, Gorai.007G072600, Gorai.007G072800, Gorai.007G072900, Gorai.007G073000, Gorai.007G073100, Gorai.007G073300,
Gorai.007G073500, Gorai.007G075300, Gorai.007G075400, Gorai.007G075800, Gorai.007G076200, Gorai.007G076400, Gorai.007G077200, Gorai.007G078000, Gorai.007G078100, Gorai.007G078200, Gorai.007G079200, Gorai.007G079700, Gorai.007G080500, Gorai.007G080800, Gorai.007G081500, Gorai.007G082000, Gorai.007G082600, Gorai.007G082900, Gorai.007G083000, Gorai.007G083300, Gorai.007G083800, Gorai.007G084500, Gorai.007G084600, Gorai.007G085000, Gorai.007G085700,
Gorai.007G086200, Gorai.007G086400, Gorai.007G087100, Gorai.007G088100, Gorai.007G088500, Gorai.007G088600, Gorai.007G088800, Gorai.007G089200, Gorai.007G089400, Gorai.007G089900, Gorai.007G090000, Gorai.007G090100, Gorai.007G090800, Gorai.007G091500, Gorai.007G091600, Gorai.007G091800, Gorai.007G091900, Gorai.007G092100, Gorai.007G092900, Gorai.007G093100, Gorai.007G093500, Gorai.007G094100, Gorai.007G094400, Gorai.007G094800, Gorai.007G095300,
Gorai.007G095400, Gorai.007G095500, Gorai.007G096000, Gorai.007G096100, Gorai.007G096200, Gorai.007G096300, Gorai.007G097100, Gorai.007G097700, Gorai.007G098400, Gorai.007G098500, Gorai.007G099200, Gorai.007G100300, Gorai.007G100600, Gorai.007G101200, Gorai.007G101500, Gorai.007G102400, Gorai.007G102500, Gorai.007G103300, Gorai.007G103700, Gorai.007G103900, Gorai.007G104200, Gorai.007G104600, Gorai.007G104900, Gorai.007G105800, Gorai.007G107300,
Gorai.007G107500, Gorai.007G107700, Gorai.007G108100, Gorai.007G108600, Gorai.007G108900, Gorai.007G109300, Gorai.007G109600, Gorai.007G109900, Gorai.007G110100, Gorai.007G110400, Gorai.007G110600, Gorai.007G110700, Gorai.007G111100, Gorai.007G111600, Gorai.007G111800, Gorai.007G112500, Gorai.007G112700, Gorai.007G113700, Gorai.007G114300, Gorai.007G114600, Gorai.007G115300, Gorai.007G115800, Gorai.007G116000, Gorai.007G116700, Gorai.007G117300,
Gorai.007G117700, Gorai.007G117900, Gorai.007G118000, Gorai.007G118400, Gorai.007G119800, Gorai.007G120000, Gorai.007G120100, Gorai.007G120800, Gorai.007G122800, Gorai.007G123600, Gorai.007G124100, Gorai.007G124200, Gorai.007G124500, Gorai.007G125100, Gorai.007G125700, Gorai.007G125900, Gorai.007G126000, Gorai.007G126300, Gorai.007G127400, Gorai.007G127800, Gorai.007G128800, Gorai.007G129000, Gorai.007G129400, Gorai.007G129500, Gorai.007G130500,
Gorai.007G131500, Gorai.007G131900, Gorai.007G132700, Gorai.007G133000, Gorai.007G133900, Gorai.007G135000, Gorai.007G136500, Gorai.007G136700, Gorai.007G137500, Gorai.007G137700, Gorai.007G137800, Gorai.007G138400, Gorai.007G139000, Gorai.007G139200, Gorai.007G139600, Gorai.007G139800, Gorai.007G140500, Gorai.007G141200, Gorai.007G141500, Gorai.007G142800, Gorai.007G142900, Gorai.007G143200, Gorai.007G144100, Gorai.007G144900, Gorai.007G145300,
Gorai.007G145900, Gorai.007G146600, Gorai.007G146800, Gorai.007G147700, Gorai.007G147800, Gorai.007G148600, Gorai.007G149600, Gorai.007G149800, Gorai.007G150300, Gorai.007G151000, Gorai.007G151100, Gorai.007G151800, Gorai.007G152000, Gorai.007G153600, Gorai.007G155300, Gorai.007G155500, Gorai.007G155700, Gorai.007G157100, Gorai.007G157300, Gorai.007G158500, Gorai.007G158700, Gorai.007G159300, Gorai.007G159600, Gorai.007G160500, Gorai.007G161000,
Gorai.007G161900, Gorai.007G164200, Gorai.007G165000, Gorai.007G165900, Gorai.007G166200, Gorai.007G166300, Gorai.007G166900, Gorai.007G167300, Gorai.007G167900, Gorai.007G168000, Gorai.007G168800, Gorai.007G169100, Gorai.007G169200, Gorai.007G169300, Gorai.007G169600, Gorai.007G169700, Gorai.007G170500, Gorai.007G171100, Gorai.007G171500, Gorai.007G171600, Gorai.007G172900, Gorai.007G173600, Gorai.007G174400, Gorai.007G174800, Gorai.007G178700,
Gorai.007G179000, Gorai.007G179100, Gorai.007G179800, Gorai.007G180200, Gorai.007G180300, Gorai.007G182000, Gorai.007G182700, Gorai.007G182900, Gorai.007G183400, Gorai.007G185300, Gorai.007G185700, Gorai.007G185800, Gorai.007G187000, Gorai.007G187500, Gorai.007G188000, Gorai.007G188200, Gorai.007G188400, Gorai.007G188500, Gorai.007G188800, Gorai.007G189000, Gorai.007G189200, Gorai.007G189500, Gorai.007G190000, Gorai.007G190200, Gorai.007G190600,
Gorai.007G190700, Gorai.007G191000, Gorai.007G192200, Gorai.007G192600, Gorai.007G195000, Gorai.007G195100, Gorai.007G195700, Gorai.007G196400, Gorai.007G196700, Gorai.007G196800, Gorai.007G196900, Gorai.007G197900, Gorai.007G198600, Gorai.007G199500, Gorai.007G200600, Gorai.007G200800, Gorai.007G201100, Gorai.007G202500, Gorai.007G203200, Gorai.007G204400, Gorai.007G204900, Gorai.007G205100, Gorai.007G205600, Gorai.007G205700, Gorai.007G206900,
Gorai.007G207700, Gorai.007G207900, Gorai.007G208100, Gorai.007G208700, Gorai.007G208900, Gorai.007G209300, Gorai.007G209800, Gorai.007G210600, Gorai.007G210900, Gorai.007G211300, Gorai.007G212400, Gorai.007G213300, Gorai.007G213800, Gorai.007G214100, Gorai.007G214400, Gorai.007G214800, Gorai.007G215100, Gorai.007G215500, Gorai.007G215800, Gorai.007G215900, Gorai.007G216100, Gorai.007G216300, Gorai.007G217400, Gorai.007G218100, Gorai.007G219600,
Gorai.007G219700, Gorai.007G220500, Gorai.007G220900, Gorai.007G221500, Gorai.007G221900, Gorai.007G222300, Gorai.007G225300, Gorai.007G225500, Gorai.007G226100, Gorai.007G226700, Gorai.007G226800, Gorai.007G227200, Gorai.007G227400, Gorai.007G227700, Gorai.007G229600, Gorai.007G230100, Gorai.007G230300, Gorai.007G231500, Gorai.007G231900, Gorai.007G232100, Gorai.007G232900, Gorai.007G233600, Gorai.007G233800, Gorai.007G233900, Gorai.007G235500,
Gorai.007G235900, Gorai.007G237600, Gorai.007G237700, Gorai.007G240000, Gorai.007G240800, Gorai.007G241500, Gorai.007G242600, Gorai.007G243300, Gorai.007G244100, Gorai.007G244200, Gorai.007G244400, Gorai.007G245700, Gorai.007G245800, Gorai.007G246200, Gorai.007G246700, Gorai.007G247800, Gorai.007G248600, Gorai.007G248800, Gorai.007G250600, Gorai.007G250700, Gorai.007G250900, Gorai.007G251600, Gorai.007G252100, Gorai.007G253500, Gorai.007G254200,
Gorai.007G254400, Gorai.007G255300, Gorai.007G256300, Gorai.007G256600, Gorai.007G256700, Gorai.007G257000, Gorai.007G257100, Gorai.007G257200, Gorai.007G258300, Gorai.007G258400, Gorai.007G259400, Gorai.007G259700, Gorai.007G259800, Gorai.007G259900, Gorai.007G260300, Gorai.007G260400, Gorai.007G260500, Gorai.007G261000, Gorai.007G261100, Gorai.007G262000, Gorai.007G262600, Gorai.007G263600, Gorai.007G265100, Gorai.007G265800, Gorai.007G266900,
Gorai.007G267700, Gorai.007G267900, Gorai.007G268100, Gorai.007G268300, Gorai.007G268500, Gorai.007G268700, Gorai.007G269200, Gorai.007G269600, Gorai.007G269700, Gorai.007G270300, Gorai.007G270600, Gorai.007G271200, Gorai.007G271300, Gorai.007G272300, Gorai.007G273300, Gorai.007G273700, Gorai.007G274600, Gorai.007G274700, Gorai.007G275100, Gorai.007G275800, Gorai.007G275900, Gorai.007G276400, Gorai.007G276600, Gorai.007G277100, Gorai.007G278000,
Gorai.007G278100, Gorai.007G278300, Gorai.007G278400, Gorai.007G278900, Gorai.007G279800, Gorai.007G279900, Gorai.007G280100, Gorai.007G281300, Gorai.007G282300, Gorai.007G282500, Gorai.007G282800, Gorai.007G282900, Gorai.007G283500, Gorai.007G283600, Gorai.007G283700, Gorai.007G283800, Gorai.007G284000, Gorai.007G284100, Gorai.007G284300, Gorai.007G284600, Gorai.007G285000, Gorai.007G285100, Gorai.007G286200, Gorai.007G286800, Gorai.007G287000,
Gorai.007G287100, Gorai.007G288400, Gorai.007G288700, Gorai.007G289100, Gorai.007G289600, Gorai.007G289900, Gorai.007G290200, Gorai.007G290600, Gorai.007G290800, Gorai.007G290900, Gorai.007G291000, Gorai.007G291500, Gorai.007G291800, Gorai.007G291900, Gorai.007G292800, Gorai.007G293600, Gorai.007G293800, Gorai.007G293900, Gorai.007G294400, Gorai.007G294800, Gorai.007G296200, Gorai.007G296700, Gorai.007G297100, Gorai.007G298700, Gorai.007G299200,
Gorai.007G300000, Gorai.007G300400, Gorai.007G301500, Gorai.007G302400, Gorai.007G303100, Gorai.007G303600, Gorai.007G305500, Gorai.007G306200, Gorai.007G306500, Gorai.007G307300, Gorai.007G308500, Gorai.007G309900, Gorai.007G310000, Gorai.007G310800, Gorai.007G310900, Gorai.007G311000, Gorai.007G311700, Gorai.007G312000, Gorai.007G313000, Gorai.007G313900, Gorai.007G314300, Gorai.007G315300, Gorai.007G316100, Gorai.007G316600, Gorai.007G316700

Regulon: Gorai.009G100100 targets
